Phosphatidylserine biosynthesis in Capitella teleta

Class: Phospholipid metabolism. Proteins placed by automatic annotation (unreviewed entries).

Member: L-serine-phosphatidylethanolamine phosphatidyltransferase (EC 2.7.8.29). Genes: CapteG122558 (R7U7M7)
  a 1,2-diacyl-sn-glycero-3-phosphoethanolamine + L-serine = a 1,2-diacyl-sn-glycero-3-phospho-L-serine + ethanolamine [RHEA:27606]
Member: L-serine-phosphatidylethanolamine phosphatidyltransferase (EC 2.7.8.29). Genes: CapteG93305 (X2BBX3)
  a 1,2-diacyl-sn-glycero-3-phosphoethanolamine + L-serine = a 1,2-diacyl-sn-glycero-3-phospho-L-serine + ethanolamine [RHEA:27606]
  1-hexadecanoyl-2-(4Z,7Z,10Z,13Z,16Z,19Z-docosahexaenoyl)-sn-glycero-3-phosphoethanolamine + L-serine = 1-hexadecanoyl-2-(4Z,7Z,10Z,13Z,16Z,19Z-docosahexaenoyl)-sn-glycero-3-phosphoserine + ethanolamine [RHEA:41488]
  1-octadecanoyl-2-(5Z,8Z,11Z,14Z)-eicosatetraenoyl-sn-glycero-3-phosphoethanolamine + L-serine = 1-octadecanoyl-2-(5Z,8Z,11Z,14Z)-eicosatetraenoyl-sn-glycero-3-phosphoserine + ethanolamine [RHEA:41500]
  1-hexadecanoyl-2-(9Z-octadecenoyl)-sn-glycero-3-phosphoethanolamine + L-serine = 1-hexadecanoyl-2-(9Z-octadecenoyl)-sn-glycero-3-phospho-L-serine + ethanolamine [RHEA:41484]
  1-(1Z-octadecenyl)-2-(4Z,7Z,10Z,13Z,16Z,19Z-docosahexaenoyl)-sn-glycero-3-phosphoethanolamine + L-serine = 1-(1Z-octadecenyl)-2-(4Z,7Z,10Z,13Z,16Z,19Z-docosahexaenoyl)-sn-glycero-3-phospho-L-serine + ethanolamine [RHEA:41496]
  1-octadecanoyl-2-(9Z-octadecenoyl)-sn-glycero-3-phosphoethanolamine + L-serine = 1-octadecanoyl-2-(9Z-octadecenoyl)-sn-glycero-3-phospho-L-serine + ethanolamine [RHEA:40795]
  1-(1Z-octadecenyl)-2-(5Z,8Z,11Z,14Z- eicosatetraenoyl)-sn-glycero-3-phosphoethanolamine + L-serine = 1-(1Z-octadecenyl)-2-(5Z,8Z,11Z,14Z-eicosatetraenoyl)-sn-glycero-3-phospho-L-serine + ethanolamine [RHEA:41604]
  1-(1Z-octadecenyl)-2-(9Z-octadecenoyl)-sn-glycero-3-phosphoethanolamine + L-serine = 1-(1Z-octadecenyl)-2-(9Z-octadecenoyl)-sn-glycero-3-phospho-L-serine + ethanolamine [RHEA:41600]
  1-octadecanoyl-2-(4Z,7Z,10Z,13Z,16Z,19Z-docosahexaenoyl)-sn-glycero-3-phosphoethanolamine + L-serine = 1-octadecanoyl-2-(4Z,7Z,10Z,13Z,16Z,19Z-docosahexaenoyl)-sn-glycero-3-phosphoserine + ethanolamine [RHEA:41492]
